One subsystem of EMBL GEMs Lactobacillus rennini DSM 20253, a genome-scale metabolic model of Lactobacillus rennini DSM 20253: 4 reactions and 2 genes.
The model file names no subsystems; reactions are grouped by the subsystem or pathway that their identifiers have in BiGG, VMH, KEGG or MetaCyc, so a group may be only a fragment of its pathway.

- L-Alanine + H2O + Nicotinamide adenine dinucleotide -> H+ + Nicotinamide adenine dinucleotide - reduced + Ammonium + Pyruvate in the cytosol. L-alanine dehydrogenase (EC 1.4.1.1), encoded by WP_057872978.1.
- LL-2,6-Diaminoheptanedioate + 2-Oxoglutarate -> L-Glutamate + H+ + H2O + 2,3,4,5-Tetrahydrodipicolinate in the cytosol. LL-diaminopimelate aminotransferase (EC 2.6.1.83), no gene assigned.
- N2-Acetyl-L-ornithine + L-Glutamate <-> N-Acetyl-L-glutamate + Ornithine in the cytosol. Ornithine transacetylase (EC 2.3.1.35), encoded by WP_057873256.1.
- Glyceraldehyde 3-phosphate + L-Glutamine + Alpha-D-Ribose 5-phosphate -> L-Glutamate + H+ + 3 H2O + Phosphate + Pyridoxal 5'-phosphate in the cytosol. Pyridoxal-5-phosphate synthase, no gene assigned.

Subsystem: Amino Acid Metabolism